Organism: Lotus japonicus
Source: MapMan bin assignment (PLAZA 5.0)

S8-class protease (subtilisin) families (61):
LjContig00400g0024051, Lj1g0009721, Lj2g0026859, LjContig00141g0022165, Lj1g0008597, Lj4g0012750, Lj3g0002925, Lj4g0013659, Lj4g0009051, Lj3g0017868, Lj4g0004621, LjContig00274_ERROPOS1100000g0007417, Lj1g0007051, Lj4g0013248, LjContig00141g0016823, Lj5g0010480, Lj6g0013911, LjContig00049g0017470, Lj6g0023411, Lj3g0015518, Lj3g0020385, Lj2g0023530, Lj5g0023536, LjContig00141g0018689, Lj2g0016859,
Lj3g0017449, Lj4g0005755, Lj6g0007068, LjContig00141g0021153, Lj5g0017954, Lj3g0022339, LjContig00141g0004775, Lj3g0009775, Lj4g0010777, Lj6g0005051, Lj4g0026292, Lj3g0021921, Lj4g0002716, Lj6g0004293, Lj3g0008669, Lj1g0003437, Lj3g0027309, Lj1g0004435, LjContig00081g0015934, Lj3g0007231, Lj5g0016374, Lj3g0016708, Lj2g0026293, Lj2g0016785, Lj2g0009248,
Lj3g0021100, Lj4g0000749, LjContig00029g0027880, Lj4g0013959, Lj2g0000053, Lj6g0022635, Lj3g0026651, Lj1g0009370, Lj1g0010368, Lj1g0012160, Lj5g0007144

S9-class plastidial glutamyl (1):
Lj1g0019327

S10-class carboxypeptidase (43):
Lj1g0002676, Lj1g0004512, Lj1g0007025, Lj1g0013811, Lj1g0017077, Lj1g0022535, Lj1g0022750, Lj1g0024131, Lj1g0026445, Lj3g0001242, Lj3g0004003, Lj3g0004933, Lj3g0009742, Lj3g0012291, Lj3g0012500, Lj3g0013983, Lj3g0014728, Lj3g0016599, Lj3g0016744, Lj3g0017556, Lj3g0020041, Lj3g0022008, Lj3g0022152, Lj3g0023493, Lj3g0024839,
Lj3g0025310, Lj4g0002554, Lj4g0012252, Lj4g0025550, Lj4g0028104, Lj5g0004289, Lj5g0004449, Lj5g0007791, Lj5g0009503, Lj5g0010415, Lj5g0022703, Lj6g0001723, Lj6g0011070, Lj6g0011170, Lj6g0023421, Lj6g0025506, Lj6g0026785, Lj6g0027728

S1-class protease (12):
Lj2g0001312, Lj2g0014760, Lj6g0000691, Lj4g0025156, Lj1g0025562, Lj6g0006116, Lj5g0010897, Lj6g0019345, Lj2g0005159, Lj2g0011952, Lj2g0020540, Lj1g0009363

S16-class protease (9):
Lj3g0013855 Lj1g0011184 Lj1g0013800 Lj1g0018877 Lj5g0020416 Lj2g0026955 Lj4g0002730 Lj4g0027824 LjContig00412g0021689

S49-class plastidial protease (2):
Lj1g0015888, Lj4g0004217

S54-class protease (RBL)) (16):
LjContig00238g0018309, Lj2g0005987, Lj3g0008496, Lj2g0027327, Lj1g0010305, Lj5g0021726, Lj3g0014536, Lj4g0028183, Lj3g0020272, Lj1g0026316, Lj2g0017031, Lj6g0017555, Lj1g0025115, Lj2g0026947, Lj2g0026211, Lj1g0009240

S28-class carboxypeptidase (8):
Lj3g0014464, Lj4g0017051, Lj1g0014445, Lj3g0009887, Lj2g0008626, Lj3g0007547, Lj3g0023665, Lj4g0007511

Mitochondrion protease complex (7):
Lj1g0007622, Lj1g0025748, Lj2g0018771, Lj4g0011320, Lj4g0023982, Lj5g0020204, Lj6g0016188

Chloroplast protease complex (17):
Lj4g0023906, Lj1g0005631, Lj3g0027785, Lj2g0021077, Lj2g0004897, Lj4g0022616, Lj2g0006969, Lj1g0007052, Lj1g0011369, Lj1g0020765, Lj2g0006653, Lj5g0016771, Lj1g0019828, Lj5g0011808, LjContig00318g0024179, Lj2g0005403, Lj2g0006290

MapMan bin: Protein homeostasis > proteolysis > serine-type peptidase activities
Identifier: 19.4.2
Parent bin: Protein homeostasis > proteolysis
Child terms with annotated genes: Protein homeostasis > proteolysis > serine-type peptidase activities > S8-class protease (subtilisin) families (61); Protein homeostasis > proteolysis > serine-type peptidase activities > S9-class plastidial glutamyl peptidase (CGEP) (1); Protein homeostasis > proteolysis > serine-type peptidase activities > S10-class serine carboxypeptidase (SCPL) (43); Protein homeostasis > proteolysis > serine-type peptidase activities > S1-class protease (Deg) (12); Protein homeostasis > proteolysis > serine-type peptidase activities > S16-class protease (LON) (9); Protein homeostasis > proteolysis > serine-type peptidase activities > S49-class plastidial protease (SppA) (2); Protein homeostasis > proteolysis > serine-type peptidase activities > S54-class protease (RBL)) (16); Protein homeostasis > proteolysis > serine-type peptidase activities > S28-class serine carboxypeptidase (8); Protein homeostasis > proteolysis > serine-type peptidase activities > mitochondrion Clp-type protease complex (7); Protein homeostasis > proteolysis > serine-type peptidase activities > chloroplast Clp-type protease complex (17)
